# Virion - Herpesvirus - Rhopilema esculentum
KEGG pathway res03266
Organism: Rhopilema esculentum (Eukaryotes > Animals > other Eumetazoa > Cnidarians)
Genes are placed on KEGG's reference pathway by orthology. The organism may not use every step.
Only part of this genome's gene assignments is listed here.
Class: Genetic Information Processing > Information processing in viruses

[Genes]
135685931: insulin-degrading enzyme-like [K01408; EC 3.4.24.56]
135682801: integrin alpha 5 [K06484]
135682274: integrin beta-1-like [K06493]
135685064: insulin-like growth factor 2 receptor [K06564]
